ORGLA03G0409400 targets
Oryza glaberrima, PlantRegMap

Genes with the motif in their promoter (274):
EPlOGLG00000000773, EPlOGLG00000000817, EPlOGLG00000001030, EPlOGLG00000001057, EPlOGLG00000001120, EPlOGLG00000001121, EPlOGLG00000001248, EPlOGLG00000001302, EPlOGLG00000001574, EPlOGLG00000001908, EPlOGLG00000002016, EPlOGLG00000002477, EPlOGLG00000002562, EPlOGLG00000002764, EPlOGLG00000002936, EPlOGLG00000003651, EPlOGLG00000003678, EPlOGLG00000004154, EPlOGLG00000004362, EPlOGLG00000004938, EPlOGLG00000004997, EPlOGLG00000005218, EPlOGLG00000005219, EPlOGLG00000005243, EPlOGLG00000005490,
EPlOGLG00000006043, EPlOGLG00000006270, EPlOGLG00000006379, EPlOGLG00000006505, EPlOGLG00000006506, EPlOGLG00000007001, EPlOGLG00000007198, EPlOGLG00000007583, EPlOGLG00000007616, EPlOGLG00000007703, EPlOGLG00000008477, EPlOGLG00000008963, EPlOGLG00000009211, EPlOGLG00000009366, EPlOGLG00000009462, EPlOGLG00000009585, EPlOGLG00000010054, EPlOGLG00000010314, EPlOGLG00000010324, EPlOGLG00000010638, EPlOGLG00000010745, EPlOGLG00000010873, EPlOGLG00000011002, EPlOGLG00000011178, EPlOGLG00000011296,
EPlOGLG00000011666, EPlOGLG00000011835, EPlOGLG00000011946, EPlOGLG00000012033, EPlOGLG00000012301, EPlOGLG00000012333, EPlOGLG00000012499, EPlOGLG00000012570, EPlOGLG00000012601, EPlOGLG00000012748, EPlOGLG00000012786, EPlOGLG00000012888, EPlOGLG00000012921, EPlOGLG00000012941, EPlOGLG00000013096, EPlOGLG00000013130, EPlOGLG00000013149, EPlOGLG00000013281, EPlOGLG00000013300, EPlOGLG00000013322, EPlOGLG00000013343, EPlOGLG00000013421, EPlOGLG00000013443, EPlOGLG00000013454, EPlOGLG00000013465,
EPlOGLG00000013475, EPlOGLG00000013598, EPlOGLG00000013642, EPlOGLG00000013699, EPlOGLG00000013704, EPlOGLG00000013745, EPlOGLG00000013755, EPlOGLG00000013789, EPlOGLG00000013845, EPlOGLG00000014055, EPlOGLG00000014056, EPlOGLG00000014383, EPlOGLG00000014911, EPlOGLG00000015544, EPlOGLG00000015555, EPlOGLG00000016326, EPlOGLG00000016574, EPlOGLG00000016723, EPlOGLG00000016880, EPlOGLG00000017016, EPlOGLG00000017926, EPlOGLG00000019264, EPlOGLG00000019553, EPlOGLG00000019732, EPlOGLG00000020056,
EPlOGLG00000020323, EPlOGLG00000020523, EPlOGLG00000020794, EPlOGLG00000020869, EPlOGLG00000021568, EPlOGLG00000021573, EPlOGLG00000021899, EPlOGLG00000021978, EPlOGLG00000022282, EPlOGLG00000022882, EPlOGLG00000024521, EPlOGLG00000024684, EPlOGLG00000024685, EPlOGLG00000024918, EPlOGLG00000024953, EPlOGLG00000024997, EPlOGLG00000025046, EPlOGLG00000025263, EPlOGLG00000025597, EPlOGLG00000026062, EPlOGLG00000026173, EPlOGLG00000026324, EPlOGLG00000027565, EPlOGLG00000028020, EPlOGLG00000028084,
EPlOGLG00000028234, EPlOGLG00000030257, EPlOGLG00000030633, EPlOGLG00000030965, EPlOGLG00000031523, EPlOGLG00000031530, EPlOGLG00000032181, EPlOGLG00000033088, EPlOGLG00000033769, EPlOGLG00000033822, EPlOGLG00000034347, EPlOGLG00000034958, EPlOGLG00000035268, EPlOGLG00000035293, EPlOGLG00000036285, EPlOGLG00000036408, EPlOGLG00000037152, EPlOGLG00000037483, EPlOGLG00000037497, EPlOGLG00000037718, EPlOGLG00000037739, EPlOGLG00000038020, EPlOGLG00000038322, EPlOGLG00000038352, EPlOGLG00000038539,
EPlOGLG00000039036, EPlOGLG00000039089, EPlOGLG00000039090, EPlOGLG00000039170, EPlOGLG00000039590, EPlOGLG00000039853, EPlOGLG00000040013, EPlOGLG00000040181, EPlOGLG00000040207, EPlOGLG00000040334, EPlOGLG00000040492, EPlOGLG00000040619, EPlOGLG00000040743, EPlOGLG00000041068, ORGLA01G0000700, ORGLA01G0033600, ORGLA01G0068700, ORGLA01G0070800, ORGLA01G0074100, ORGLA01G0097600, ORGLA01G0116300, ORGLA01G0121000, ORGLA01G0127900, ORGLA01G0183000, ORGLA01G0259100,
ORGLA01G0275600, ORGLA01G0300400, ORGLA01G0364100, ORGLA01G0408000, ORGLA02G0014000, ORGLA02G0088300, ORGLA02G0124500, ORGLA02G0127200, ORGLA02G0215900, ORGLA02G0233100, ORGLA02G0267000, ORGLA02G0270500, ORGLA02G0305800, ORGLA02G0312500, ORGLA02G0321000, ORGLA02G0335800, ORGLA02G0338600, ORGLA02G0348200, ORGLA03G0003100, ORGLA03G0020600, ORGLA03G0020700, ORGLA03G0073700, ORGLA03G0078600, ORGLA03G0094900, ORGLA03G0108000,
ORGLA03G0252500, ORGLA03G0288800, ORGLA03G0342100, ORGLA03G0358300, ORGLA03G0394000, ORGLA04G0032100, ORGLA04G0032200, ORGLA04G0043000, ORGLA04G0076800, ORGLA04G0077400, ORGLA04G0098700, ORGLA04G0106600, ORGLA04G0106700, ORGLA04G0110800, ORGLA04G0121200, ORGLA04G0140800, ORGLA04G0196900, ORGLA04G0231000, ORGLA04G0272300, ORGLA05G0010100, ORGLA05G0064200, ORGLA05G0107000, ORGLA05G0124400, ORGLA05G0191500, ORGLA06G0128500,
ORGLA06G0158600, ORGLA06G0196800, ORGLA06G0214700, ORGLA06G0249500, ORGLA06G0261900, ORGLA06G0274800, ORGLA07G0068200, ORGLA07G0069400, ORGLA07G0099000, ORGLA07G0128100, ORGLA07G0152600, ORGLA07G0182900, ORGLA07G0194400, ORGLA07G0201000, ORGLA07G0222900, ORGLA07G0225600, ORGLA08G0075200, ORGLA08G0084900, ORGLA08G0090300, ORGLA08G0104900, ORGLA08G0124100, ORGLA08G0157600, ORGLA08G0190100, ORGLA08G0199200, ORGLA08G0228900,
ORGLA09G0027800, ORGLA09G0030400, ORGLA09G0049200, ORGLA09G0132900, ORGLA09G0166100, ORGLA09G0181400, ORGLA10G0057100, ORGLA10G0123100, ORGLA10G0137700, ORGLA10G0141400, ORGLA11G0007500, ORGLA11G0030300, ORGLA11G0073400, ORGLA11G0094300, ORGLA11G0159700, ORGLA11G0163200, ORGLA11G0169500, ORGLA12G0009800, ORGLA12G0029600, ORGLA12G0074100, ORGLA12G0112000, ORGLA12G0119400, ORGLA12G0120000, ORGLA12G0153800
